L-isoleucine biosynthesis in Chlamydomonas incerta

Class: Amino-acid biosynthesis. Proteins placed by automatic annotation (unreviewed entries).

Sub-pathway: 2-oxobutanoate from L-threonine
Step 1 of 1: threonine ammonia-lyase (EC 4.3.1.19). Genes: HXX76_013293 (A0A835SFA6)
  L-threonine = 2-oxobutanoate + NH4(+) [RHEA:22108]

Sub-pathway: L-isoleucine from 2-oxobutanoate
Step 1 of 4: acetolactate synthase (EC 2.2.1.6). Genes: HXX76_015773 (A0A835S8K0)
  2 pyruvate + H(+) = (2S)-2-acetolactate + CO2 [RHEA:25249]
Step 3 of 4: dihydroxy-acid dehydratase (EC 4.2.1.9). Genes: HXX76_006460 (A0A835T0Z0)
  (2R)-2,3-dihydroxy-3-methylbutanoate = 3-methyl-2-oxobutanoate + H2O [RHEA:24809]
  (2R,3R)-2,3-dihydroxy-3-methylpentanoate = (S)-3-methyl-2-oxopentanoate + H2O [RHEA:27694]

Not placed at a step:
Other members. Genes: HXX76_014725 (A0A835SBE1), HXX76_008712 (A0A835STM0)
